# Protein biosynthesis > translation initiation > Pre-Initiation Complex (PIC) module > eIF3 mRNA-to-PIC binding complex > component eIF3f

Organism: Chlamydomonas reinhardtii
Source: MapMan bin assignment (PLAZA 5.0)

Genes assigned to this bin (1):
- CHLRE_16g654500v5 (uncharacterized protein)

Identifier: 17.4.1.3.6
Parent bin: Protein biosynthesis > translation initiation > Pre-Initiation Complex (PIC) module > eIF3 mRNA-to-PIC binding complex
